One subsystem of AGORA2 Lachnospiraceae nov ERR2221285, a genome-scale metabolic model of Lachnospiraceae nov ERR2221285, version 2.01: 29 reactions and 57 genes.
Reactions are grouped by the subsystem they have in other AGORA2 strains.

1. 6-phospho-beta-glucosidase, EC 3.2.1.86
   H2O + Salicin 6-phosphate -> 2-(Hydroxymethyl)phenol + D-Glucose 6-phosphate  (cytoplasm)
   Genes: ERR2221285.contigs.RAST.CDS.6037 or ERR2221285.contigs.RAST.CDS.3237 or ERR2221285.contigs.RAST.CDS.1976 or ERR2221285.contigs.RAST.CDS.2335 or ERR2221285.contigs.RAST.CDS.2405 or ERR2221285.contigs.RAST.CDS.4502 or ERR2221285.contigs.RAST.CDS.1392

2. alpha-D-Glucose 6-phosphate ketol-isomerase, EC 5.3.1.9
   D-Glucose 6-phosphate <-> beta-D-glucose 6-phosphate  (cytoplasm)
   Genes: ERR2221285.contigs.RAST.CDS.4893 or ERR2221285.contigs.RAST.CDS.2370 or ERR2221285.contigs.RAST.CDS.4884

3. beta-D-Glucose 6-phosphate ketol-isomerase, EC 5.3.1.9
   beta-D-glucose 6-phosphate <-> D-Fructose 6-phosphate  (cytoplasm)
   Genes: ERR2221285.contigs.RAST.CDS.4884 or ERR2221285.contigs.RAST.CDS.4893 or ERR2221285.contigs.RAST.CDS.2370

4. Phosphofructokinase, EC 2.7.1.11
   ATP + D-Fructose 6-phosphate -> ADP + D-Fructose 1,6-bisphosphate + H+  (cytoplasm)
   Genes: ERR2221285.contigs.RAST.CDS.3877 or ERR2221285.contigs.RAST.CDS.4212 or ERR2221285.contigs.RAST.CDS.1990 or ERR2221285.contigs.RAST.CDS.4901 or ERR2221285.contigs.RAST.CDS.4459 or ERR2221285.contigs.RAST.CDS.3322

5. Fructose-Bisphosphate Aldolase, EC 4.1.2.13
   D-Fructose 1,6-bisphosphate <-> Dihydroxyacetone phosphate + Glyceraldehyde 3-phosphate  (cytoplasm)
   Genes: ERR2221285.contigs.RAST.CDS.3304 or ERR2221285.contigs.RAST.CDS.2534 or ERR2221285.contigs.RAST.CDS.4914 or ERR2221285.contigs.RAST.CDS.5093 or ERR2221285.contigs.RAST.CDS.970 or ERR2221285.contigs.RAST.CDS.4876

6. Triose-Phosphate Isomerase, EC 5.3.1.1
   Dihydroxyacetone phosphate <-> Glyceraldehyde 3-phosphate  (cytoplasm)
   Genes: ERR2221285.contigs.RAST.CDS.4572 or ERR2221285.contigs.RAST.CDS.4902

7. Glyceraldehyde-3-Phosphate Dehydrogenase, EC 1.2.1.12, 1.2.1.59
   Glyceraldehyde 3-phosphate + NAD+ + phosphate <-> 3-Phospho-D-glyceroyl phosphate + H+ + NADH  (cytoplasm)
   Genes: ERR2221285.contigs.RAST.CDS.4574

8. Acylphosphatase, EC 3.6.1.7
   3-Phospho-D-glyceroyl phosphate + H2O -> 3-Phospho-D-glycerate + H+ + phosphate  (cytoplasm)
   Genes: ERR2221285.contigs.RAST.CDS.3496

9. Phosphoglycerate Kinase, EC 2.7.2.3
   3-Phospho-D-glycerate + ATP <-> 3-Phospho-D-glyceroyl phosphate + ADP  (cytoplasm)
   Genes: ERR2221285.contigs.RAST.CDS.4573

10. Phosphoglycerate Mutase, EC 5.4.2.1, 5.4.2.11, 5.4.2.12
   D-Glycerate 2-phosphate <-> 3-Phospho-D-glycerate  (cytoplasm)
   Genes: ERR2221285.contigs.RAST.CDS.4570

11. Fructose-Bisphosphatase, EC 3.1.3.11
   D-Fructose 1,6-bisphosphate + H2O -> D-Fructose 6-phosphate + phosphate  (cytoplasm)
   Genes: ERR2221285.contigs.RAST.CDS.6411

12. Glucose-6-Phosphate Isomerase, EC 5.3.1.9
   D-Glucose 6-phosphate <-> D-Fructose 6-phosphate  (cytoplasm)
   Genes: ERR2221285.contigs.RAST.CDS.4884 or ERR2221285.contigs.RAST.CDS.4893 or ERR2221285.contigs.RAST.CDS.2370

13. phosphoglucomutase, EC 5.4.2.2
   beta D-Glucose 1-phosphate <-> beta-D-glucose 6-phosphate  (cytoplasm)
   Genes: ERR2221285.contigs.RAST.CDS.5849

14. Salicin 6 phosphate glucohydrolase, EC 3.2.1.86
   H2O + Salicin 6-phosphate -> 2-(Hydroxymethyl)phenol + beta-D-glucose 6-phosphate  (cytoplasm)
   Genes: ERR2221285.contigs.RAST.CDS.4502 or ERR2221285.contigs.RAST.CDS.1392 or ERR2221285.contigs.RAST.CDS.2405 or ERR2221285.contigs.RAST.CDS.2335 or ERR2221285.contigs.RAST.CDS.1976 or ERR2221285.contigs.RAST.CDS.6037 or ERR2221285.contigs.RAST.CDS.3237

15. Arbutin 6-phosphate glucohydrolase, EC 3.2.1.86
   Arbutin 6-phosphate + H2O -> D-Glucose 6-phosphate + Hydroquinone  (cytoplasm)
   Genes: ERR2221285.contigs.RAST.CDS.4502 or ERR2221285.contigs.RAST.CDS.1392 or ERR2221285.contigs.RAST.CDS.2405 or ERR2221285.contigs.RAST.CDS.1976 or ERR2221285.contigs.RAST.CDS.2335 or ERR2221285.contigs.RAST.CDS.6037 or ERR2221285.contigs.RAST.CDS.3237

16. Arbutin 6-phosphate glucohydrolase, EC 3.2.1.86
   Arbutin 6-phosphate + H2O -> beta-D-glucose 6-phosphate + Hydroquinone  (cytoplasm)
   Genes: ERR2221285.contigs.RAST.CDS.6037 or ERR2221285.contigs.RAST.CDS.3237 or ERR2221285.contigs.RAST.CDS.1976 or ERR2221285.contigs.RAST.CDS.2335 or ERR2221285.contigs.RAST.CDS.2405 or ERR2221285.contigs.RAST.CDS.4502 or ERR2221285.contigs.RAST.CDS.1392

17. alcohol dehydrogenase (ethanol), EC 1.1.1.1, 1.1.1.71
   Ethanol + NAD+ <-> Acetaldehyde + H+ + NADH  (cytoplasm)
   Genes: ERR2221285.contigs.RAST.CDS.2725 or ERR2221285.contigs.RAST.CDS.1533 or ERR2221285.contigs.RAST.CDS.4845 or ERR2221285.contigs.RAST.CDS.4174 or ERR2221285.contigs.RAST.CDS.4052 or ERR2221285.contigs.RAST.CDS.5261 or ERR2221285.contigs.RAST.CDS.62

18. 6-phospho-beta-glucosidase, EC 3.2.1.86
   6-Phospho-beta-D-glucosyl-(1,4)-D-glucose + H2O -> D-Glucose 6-phosphate + D-glucose  (cytoplasm)
   Genes: ERR2221285.contigs.RAST.CDS.1976 or ERR2221285.contigs.RAST.CDS.2335 or ERR2221285.contigs.RAST.CDS.3237 or ERR2221285.contigs.RAST.CDS.6037 or ERR2221285.contigs.RAST.CDS.1392 or ERR2221285.contigs.RAST.CDS.4502 or ERR2221285.contigs.RAST.CDS.2405

19. aldose 1-epimerase (glucose), reversible, EC 5.1.3.3
   beta D-glucose <-> D-glucose  (cytoplasm)
   Genes: ERR2221285.contigs.RAST.CDS.5119 or ERR2221285.contigs.RAST.CDS.4870 or ERR2221285.contigs.RAST.CDS.3502 or ERR2221285.contigs.RAST.CDS.5085

20. Hexokinase (D-Glucose:ATP), EC 2.7.1.1, 2.7.1.2
   ATP + D-glucose -> ADP + D-Glucose 6-phosphate + H+  (cytoplasm)
   Genes: ERR2221285.contigs.RAST.CDS.2394 or ERR2221285.contigs.RAST.CDS.4332 or ERR2221285.contigs.RAST.CDS.4723 or ERR2221285.contigs.RAST.CDS.5086

21. Enolase, EC 4.2.1.11
   D-Glycerate 2-phosphate <-> H2O + Phosphoenolpyruvate  (cytoplasm)
   Genes: ERR2221285.contigs.RAST.CDS.1814 or ERR2221285.contigs.RAST.CDS.2982

22. Pyruvate Kinase, EC 2.7.1.40
   ADP + H+ + Phosphoenolpyruvate -> ATP + Pyruvate  (cytoplasm)
   Genes: ERR2221285.contigs.RAST.CDS.589

23. L-Lactate Dehydrogenase, EC 1.1.1.27
   L-lactate + NAD+ <-> H+ + NADH + Pyruvate  (cytoplasm)
   Genes: ERR2221285.contigs.RAST.CDS.641 or ERR2221285.contigs.RAST.CDS.1821

24. Pyruvate,phosphate dikinase., EC 2.7.9.1
   ATP + phosphate + Pyruvate -> AMP + H+ + Phosphoenolpyruvate + Diphosphate  (cytoplasm)
   Genes: ERR2221285.contigs.RAST.CDS.4492

25. fructose-1-phosphate kinase, EC 2.7.1.56
   ATP + D-Fructose 1-phosphate -> ADP + D-Fructose 1,6-bisphosphate + H+  (cytoplasm)
   Genes: unknown gene and ERR2221285.contigs.RAST.CDS.2995

26. glucose-1-phosphate adenylyltransferase, EC 2.7.7.27
   ATP + D-Glucose 1-phosphate + H+ -> ADP alpha-D-glucoside(2-) + Diphosphate  (cytoplasm)
   Genes: (ERR2221285.contigs.RAST.CDS.1916 or ERR2221285.contigs.RAST.CDS.1917) and unknown gene

27. ATPD-glucose 6-phosphotransferase, EC 2.7.1.1
   ATP + beta D-glucose -> ADP + beta-D-glucose 6-phosphate + H+  (cytoplasm)
   Genes: ERR2221285.contigs.RAST.CDS.5086 or ERR2221285.contigs.RAST.CDS.4332 or ERR2221285.contigs.RAST.CDS.2394 or ERR2221285.contigs.RAST.CDS.4723

28. pyruvate dehydrogenase (dihydrolipoamide dehydrogenase), EC 1.8.1.4
   dihydrolipoamide + NAD+ -> H+ + lipoamide + NADH  (cytoplasm)
   Genes: ERR2221285.contigs.RAST.CDS.1750 or ERR2221285.contigs.RAST.CDS.990 or ERR2221285.contigs.RAST.CDS.1395

29. Phosphofructokinase, EC 2.7.1.11
   ATP + D-Tagatose 6-phosphate -> ADP + H+ + D-Tagatose 1,6-biphosphate  (cytoplasm)
   Genes: (ERR2221285.contigs.RAST.CDS.2995 and unknown gene) or ERR2221285.contigs.RAST.CDS.3877 or ERR2221285.contigs.RAST.CDS.4212 or ERR2221285.contigs.RAST.CDS.1990 or ERR2221285.contigs.RAST.CDS.4901 or ERR2221285.contigs.RAST.CDS.3322 or ERR2221285.contigs.RAST.CDS.4459

Subsystem: Glycolysis/gluconeogenesis